Ubiquinone and other terpenoid-quinone biosynthesis - Dietzia kunjamensis
KEGG pathway dkn00130
Organism: Dietzia kunjamensis (Prokaryotes > Bacteria > Actinomycetota > Dietzia)
Derived from the reference map by orthology, which does not show that the pathway is active here.
Class: Metabolism > Metabolism of cofactors and vitamins

Menaquinone biosynthesis, chorismate (+ polyprenyl-PP) => menaquinol (module M00116, partly present):
(1) Chorismate <=> Isochorismate (R01717, EC 5.4.4.2). Catalysed by isochorismate synthase: NHB83_08965.
(2) Isochorismate => 2-Succinyl-5-enolpyruvyl-6-hydroxy-3-cyclohexene-1-carboxylate. Isochorismate + 2-Oxoglutarate <=> 2-Succinyl-5-enolpyruvyl-6-hydroxy-3-cyclohexene-1-carboxylate + CO2 (R08165, EC 2.2.1.9). Catalysed by 2-succinyl-5-enolpyruvyl-6-hydroxy-3-cyclohexene-1-carboxylate synthase: menD (NHB83_12405).
(3) 2-Succinyl-5-enolpyruvyl-6-hydroxy-3-cyclohexene-1-carboxylate => (1R,6R)-6-Hydroxy-2-succinylcyclohexa-2,4-diene-1-carboxylate. Reaction R08166. No gene is listed for this step.
(4) (1R,6R)-6-Hydroxy-2-succinylcyclohexa-2,4-diene-1-carboxylate => 2-Succinylbenzoate. 2-Succinylbenzoate + H2O <=> (1R,6R)-6-Hydroxy-2-succinylcyclohexa-2,4-diene-1-carboxylate (R04031, EC 4.2.1.113). Catalysed by o-succinylbenzoate synthase: NHB83_12435.
(5) 2-Succinylbenzoate => 2-Succinylbenzoyl-CoA. ATP + 2-Succinylbenzoate + CoA <=> AMP + Diphosphate + 2-Succinylbenzoyl-CoA (R04030, EC 6.2.1.26). Catalysed by o-succinylbenzoate---CoA ligase: menE (NHB83_12445).
(6) 2-Succinylbenzoyl-CoA <=> 1,4-Dihydroxy-2-naphthoyl-CoA. 2-Succinylbenzoyl-CoA <=> 1,4-Dihydroxy-2-naphthoyl-CoA + H2O (R07263, EC 4.1.3.36). Catalysed by naphthoate synthase: NHB83_12440.
(7) 1,4-Dihydroxy-2-naphthoyl-CoA => 1,4-Dihydroxy-2-naphthoate. 1,4-Dihydroxy-2-naphthoyl-CoA + H2O <=> 1,4-Dihydroxy-2-naphthoate + CoA (R07262, EC 3.1.2.28). Catalysed by 1,4-dihydroxy-2-naphthoyl-CoA hydrolase: NHB83_07245, NHB83_07340.
(8) 1,4-Dihydroxy-2-naphthoate + all-trans-Polyprenyl diphosphate => Demethylmenaquinol. all-trans-Polyprenyl diphosphate + 1,4-Dihydroxy-2-naphthoate <=> Demethylmenaquinol + Diphosphate + CO2 (R10757, EC 2.5.1.74). Catalysed by 1,4-dihydroxy-2-naphthoate polyprenyltransferase: NHB83_12450.
(9) Demethylmenaquinol => Menaquinol. Demethylmenaquinol + S-Adenosyl-L-methionine <=> Menaquinol + S-Adenosyl-L-homocysteine (R09736, EC 2.1.1.163). Catalysed by demethylmenaquinone methyltransferase / 2-methoxy-6-polyprenyl-1,4-benzoquinol methylase: NHB83_12390.

Further reactions:
  2-Methoxy-6-all-trans-polyprenyl-1,4-benzoquinol => 5-Methoxy-2-methyl-3-(all-trans-polyprenyl)benzene-1,4-diol. S-Adenosyl-L-methionine + 2-Methoxy-6-all-trans-polyprenyl-1,4-benzoquinol <=> S-Adenosyl-L-homocysteine + 5-Methoxy-2-methyl-3-(all-trans-polyprenyl)benzene-1,4-diol (R09737, EC 2.1.1.201). Catalysed by demethylmenaquinone methyltransferase / 2-methoxy-6-polyprenyl-1,4-benzoquinol methylase: NHB83_12390.
  Phylloquinone => Phylloquinol. Phylloquinone + NADH + H+ <=> Phylloquinol + NAD+ (R03816, EC 1.6.5.2). Catalysed by NAD(P)H dehydrogenase (quinone): NHB83_09790.
  Menaquinone => Menaquinol. Menaquinone + H+ + NADH <=> Menaquinol + NAD+ (R02964, EC 1.6.5.2). Catalysed by NAD(P)H dehydrogenase (quinone): NHB83_09790.
  2-Polyprenyl-6-methoxy-1,4-benzoquinone + S-Adenosyl-L-methionine <=> 2-Polyprenyl-3-methyl-6-methoxy-1,4-benzoquinone + S-Adenosyl-L-homocysteine (R08774). Catalysed by demethylmenaquinone methyltransferase / 2-methoxy-6-polyprenyl-1,4-benzoquinol methylase: NHB83_12390.
